Ribosome 50S subunit in Agathobacter rectalis ATCC 33656

Genome GCF_000020605.1 (Clostridia); 32 of 33 orthologous groups present.

- RplA, Ribosomal protein L1 (COG0081): EUBREC_RS01690 (WP_015515515.1, 231 aa)
- RplB, Ribosomal protein L2 (COG0090): EUBREC_RS01895 (WP_015515535.1, 281 aa)
- RplC, Ribosomal protein L3 (COG0087): EUBREC_RS01880 (WP_012741327.1, 227 aa)
- RplD, Ribosomal protein L4 (COG0088): EUBREC_RS01885 (WP_012741328.1, 206 aa)
- RplE, Ribosomal protein L5 (COG0094): EUBREC_RS01940 (WP_012741338.1, 179 aa)
- RplF, Ribosomal protein L6P/L9E (COG0097): EUBREC_RS01955 (WP_015515537.1, 179 aa)
- RplI, Ribosomal protein L9 (COG0359): EUBREC_RS14610 (WP_012744013.1, 148 aa)
- RplJ, Ribosomal protein L10 (COG0244): EUBREC_RS01695 (WP_012741288.1, 183 aa)
- RplK, Ribosomal protein L11 (COG0080): EUBREC_RS01685 (WP_012741286.1, 141 aa)
- RplL, Ribosomal protein L7/L12 (COG0222): EUBREC_RS01700 (WP_015515516.1, 124 aa)
- RplM, Ribosomal protein L13 (COG0102): EUBREC_RS13455 (WP_012743749.1, 142 aa)
- RplN, Ribosomal protein L14 (COG0093): EUBREC_RS01930 (WP_007885948.1, 122 aa)
- RplO, Ribosomal protein L15 (COG0200): EUBREC_RS01975 (WP_012741344.1, 146 aa)
- RplP, Ribosomal protein L16/L10AE (COG0197): EUBREC_RS01915 (WP_012741334.1, 145 aa)
- RplQ, Ribosomal protein L17 (COG0203): EUBREC_RS02025 (WP_015515540.1, 174 aa)
- RplR, Ribosomal protein L18 (COG0256): EUBREC_RS01960 (WP_012741341.1, 122 aa)
- RplS, Ribosomal protein L19 (COG0335): EUBREC_RS06745 (WP_012742363.1, 117 aa)
- RplT, Ribosomal protein L20 (COG0292): EUBREC_RS08805 (WP_012742790.1, 118 aa)
- RplU, Ribosomal protein L21 (COG0261): EUBREC_RS07580 (WP_012742535.1, 102 aa)
- RplV, Ribosomal protein L22 (COG0091): EUBREC_RS01905 (WP_012741332.1, 131 aa)
- RplW, Ribosomal protein L23 (COG0089): EUBREC_RS01890 (WP_012741329.1, 99 aa)
- RplX, Ribosomal protein L24 (COG0198): EUBREC_RS01935 (WP_012741337.1, 103 aa)
- RpmA, Ribosomal protein L27 (COG0211): EUBREC_RS07590 (WP_012742537.1, 95 aa)
- RpmB, Ribosomal protein L28 (COG0227): EUBREC_RS07450 (WP_015516322.1, 61 aa)
- RpmC, Ribosomal protein L29 (COG0255): EUBREC_RS01920 (WP_012741335.1, 67 aa)
- RpmD, Ribosomal protein L30/L7E (COG1841): EUBREC_RS01970 (WP_012741343.1, 60 aa)
- RpmE, Ribosomal protein L31 (COG0254): EUBREC_RS06620 (WP_015516145.1, 66 aa)
- RpmF, Ribosomal protein L32 (COG0333): EUBREC_RS06675 (WP_012742349.1, 59 aa)
- RpmG, Ribosomal protein L33 (COG0267): EUBREC_RS01670 (WP_012741283.1, 49 aa)
- RpmH, Ribosomal protein L34 (COG0230): EUBREC_RS16505 (WP_012744420.1, 44 aa)
- RpmI, Ribosomal protein L35 (COG0291): EUBREC_RS08810 (WP_012742791.1, 65 aa)
- RpmJ, Ribosomal protein L36 (COG0257): EUBREC_RS02000 (WP_003022746.1, 37 aa)
Not found in this genome: RplY (COG1825)
